Organism: Herminiimonas arsenicoxydans. Proteins placed by automatic annotation (unreviewed entries).

Sub-pathway: L-threonine from L-aspartate
Step 1 of 5: aspartate kinase (EC 2.7.2.4). Genes: ask (HEAR1290, A4G4M6)
  L-aspartate + ATP = 4-phospho-L-aspartate + ADP [RHEA:23776]
Step 2 of 5: aspartate-semialdehyde dehydrogenase (EC 1.2.1.11). Genes: asd (HEAR1218, A4G4F8)
  L-aspartate 4-semialdehyde + phosphate + NADP(+) = 4-phospho-L-aspartate + NADPH + H(+) [RHEA:24284]

Not placed at a step:
Other members. Genes: hom (HEAR2150, A4G700)

Pathway: L-threonine biosynthesis (amino-acid biosynthesis) in Herminiimonas arsenicoxydans.
